Regulon: Cucsa.322110 targets
Species: Cucumis sativus
Database: PlantRegMap
Method: promoter scan with the factor's binding motif, no further support

Genes with the motif in their promoter (1084):
Cucsa.378590, Cucsa.253620, Cucsa.157140, Cucsa.357510, Cucsa.103550, Cucsa.349290, Cucsa.104220, Cucsa.281570, Cucsa.205620, Cucsa.321480, Cucsa.058800, Cucsa.135670, Cucsa.014050, Cucsa.123670, Cucsa.161320, Cucsa.117790, Cucsa.073160, Cucsa.118650, Cucsa.284160, Cucsa.286070, Cucsa.148010, Cucsa.334790, Cucsa.383180, Cucsa.124270, Cucsa.363020,
Cucsa.124120, Cucsa.085830, Cucsa.246960, Cucsa.348610, Cucsa.272020, Cucsa.213780, Cucsa.176290, Cucsa.256470, Cucsa.046110, Cucsa.149780, Cucsa.045790, Cucsa.095970, Cucsa.117230, Cucsa.197340, Cucsa.170720, Cucsa.280240, Cucsa.078460, Cucsa.025220, Cucsa.041880, Cucsa.312710, Cucsa.198530, Cucsa.105680, Cucsa.334280, Cucsa.321280, Cucsa.084480,
Cucsa.288580, Cucsa.053920, Cucsa.005260, Cucsa.166340, Cucsa.089180, Cucsa.239630, Cucsa.339220, Cucsa.271940, Cucsa.084440, Cucsa.366440, Cucsa.121960, Cucsa.252640, Cucsa.284170, Cucsa.365890, Cucsa.343040, Cucsa.323000, Cucsa.266070, Cucsa.076120, Cucsa.360330, Cucsa.308380, Cucsa.075430, Cucsa.170770, Cucsa.139310, Cucsa.076150, Cucsa.113470,
Cucsa.153220, Cucsa.139250, Cucsa.018040, Cucsa.179950, Cucsa.012740, Cucsa.285990, Cucsa.322520, Cucsa.240640, Cucsa.286750, Cucsa.396070, Cucsa.311260, Cucsa.255150, Cucsa.137590, Cucsa.132560, Cucsa.218820, Cucsa.051680, Cucsa.100080, Cucsa.217870, Cucsa.304030, Cucsa.078110, Cucsa.049070, Cucsa.124180, Cucsa.106990, Cucsa.391920, Cucsa.249980,
Cucsa.160600, Cucsa.137050, Cucsa.095520, Cucsa.336870, Cucsa.045280, Cucsa.088520, Cucsa.192370, Cucsa.059060, Cucsa.389230, Cucsa.312390, Cucsa.026550, Cucsa.086960, Cucsa.353080, Cucsa.395030, Cucsa.342210, Cucsa.392790, Cucsa.381340, Cucsa.045880, Cucsa.242560, Cucsa.232390, Cucsa.091030, Cucsa.072900, Cucsa.140330, Cucsa.141710, Cucsa.042760,
Cucsa.059860, Cucsa.140500, Cucsa.047800, Cucsa.330280, Cucsa.147590, Cucsa.012000, Cucsa.395690, Cucsa.308140, Cucsa.034810, Cucsa.328210, Cucsa.111530, Cucsa.060540, Cucsa.130060, Cucsa.177170, Cucsa.125040, Cucsa.285260, Cucsa.236970, Cucsa.304690, Cucsa.308770, Cucsa.285300, Cucsa.303760, Cucsa.201480, Cucsa.148250, Cucsa.182120, Cucsa.117260,
Cucsa.273040, Cucsa.104250, Cucsa.349640, Cucsa.215290, Cucsa.049030, Cucsa.044750, Cucsa.017790, Cucsa.223020, Cucsa.120150, Cucsa.188130, Cucsa.286010, Cucsa.242810, Cucsa.327630, Cucsa.165610, Cucsa.277350, Cucsa.177410, Cucsa.160190, Cucsa.302380, Cucsa.253990, Cucsa.271850, Cucsa.327850, Cucsa.048530, Cucsa.313830, Cucsa.202000, Cucsa.239880,
Cucsa.047130, Cucsa.079480, Cucsa.062060, Cucsa.127400, Cucsa.022910, Cucsa.075330, Cucsa.258280, Cucsa.135470, Cucsa.386820, Cucsa.066070, Cucsa.271090, Cucsa.112680, Cucsa.377870, Cucsa.286560, Cucsa.254060, Cucsa.029920, Cucsa.353940, Cucsa.160780, Cucsa.235570, Cucsa.133100, Cucsa.252590, Cucsa.072810, Cucsa.310180, Cucsa.206960, Cucsa.383740,
Cucsa.119350, Cucsa.065540, Cucsa.307080, Cucsa.252430, Cucsa.158720, Cucsa.233360, Cucsa.285760, Cucsa.117130, Cucsa.083320, Cucsa.130290, Cucsa.111440, Cucsa.241660, Cucsa.338080, Cucsa.271120, Cucsa.064420, Cucsa.252460, Cucsa.256570, Cucsa.019360, Cucsa.235770, Cucsa.271140, Cucsa.361070, Cucsa.370580, Cucsa.127390, Cucsa.348770, Cucsa.337200,
Cucsa.322350, Cucsa.220240, Cucsa.353750, Cucsa.266110, Cucsa.123970, Cucsa.302940, Cucsa.258740, Cucsa.337360, Cucsa.119120, Cucsa.032310, Cucsa.105320, Cucsa.239530, Cucsa.165870, Cucsa.242800, Cucsa.288860, Cucsa.167070, Cucsa.155940, Cucsa.056090, Cucsa.136020, Cucsa.251110, Cucsa.284370, Cucsa.273800, Cucsa.123550, Cucsa.286440, Cucsa.179820,
Cucsa.088070, Cucsa.200380, Cucsa.363240, Cucsa.179860, Cucsa.112810, Cucsa.081300, Cucsa.341040, Cucsa.126370, Cucsa.311430, Cucsa.200320, Cucsa.288980, Cucsa.016360, Cucsa.359120, Cucsa.340030, Cucsa.089450, Cucsa.173440, Cucsa.150080, Cucsa.185560, Cucsa.180560, Cucsa.310860, Cucsa.328050, Cucsa.077200, Cucsa.077550, Cucsa.120310, Cucsa.205610,
Cucsa.285590, Cucsa.105860, Cucsa.097180, Cucsa.276050, Cucsa.093910, Cucsa.077190, Cucsa.137060, Cucsa.366550, Cucsa.017950, Cucsa.053560, Cucsa.126210, Cucsa.176780, Cucsa.017880, Cucsa.106520, Cucsa.385850, Cucsa.385080, Cucsa.307030, Cucsa.010740, Cucsa.077260, Cucsa.185600, Cucsa.378990, Cucsa.098880, Cucsa.142300, Cucsa.128410, Cucsa.155490,
Cucsa.339350, Cucsa.306970, Cucsa.363280, Cucsa.316080, Cucsa.240510, Cucsa.271310, Cucsa.142480, Cucsa.268520, Cucsa.085750, Cucsa.340290, Cucsa.162010, Cucsa.130120, Cucsa.174610, Cucsa.255630, Cucsa.349800, Cucsa.116430, Cucsa.096990, Cucsa.325970, Cucsa.043300, Cucsa.157170, Cucsa.176360, Cucsa.049870, Cucsa.378800, Cucsa.252540, Cucsa.149520,
Cucsa.102360, Cucsa.240950, Cucsa.271070, Cucsa.359540, Cucsa.205500, Cucsa.254870, Cucsa.260980, Cucsa.024010, Cucsa.162660, Cucsa.035240, Cucsa.103720, Cucsa.254800, Cucsa.078590, Cucsa.147560, Cucsa.388380, Cucsa.199120, Cucsa.087960, Cucsa.103360, Cucsa.197750, Cucsa.054160, Cucsa.237870, Cucsa.112930, Cucsa.101900, Cucsa.312370, Cucsa.181910,
Cucsa.283540, Cucsa.046180, Cucsa.304020, Cucsa.378410, Cucsa.133090, Cucsa.320460, Cucsa.150220, Cucsa.099270, Cucsa.197730, Cucsa.074520, Cucsa.379910, Cucsa.241970, Cucsa.353250, Cucsa.036130, Cucsa.177220, Cucsa.135910, Cucsa.043400, Cucsa.368690, Cucsa.005330, Cucsa.087870, Cucsa.257590, Cucsa.052790, Cucsa.232420, Cucsa.322340, Cucsa.166790,
Cucsa.353140, Cucsa.176970, Cucsa.255940, Cucsa.251240, Cucsa.077690, Cucsa.175280, Cucsa.242670, Cucsa.255550, Cucsa.107610, Cucsa.232240, Cucsa.296080, Cucsa.045160, Cucsa.157130, Cucsa.125530, Cucsa.271480, Cucsa.146960, Cucsa.176150, Cucsa.178540, Cucsa.120460, Cucsa.104510, Cucsa.098130, Cucsa.042300, Cucsa.385630, Cucsa.121080, Cucsa.395480,
Cucsa.332320, Cucsa.129770, Cucsa.377700, Cucsa.083810, Cucsa.075700, Cucsa.342140, Cucsa.116550, Cucsa.111200, Cucsa.338740, Cucsa.325720, Cucsa.247040, Cucsa.385330, Cucsa.213550, Cucsa.162690, Cucsa.374670, Cucsa.116810, Cucsa.103350, Cucsa.205710, Cucsa.205590, Cucsa.388660, Cucsa.161410, Cucsa.113720, Cucsa.077000, Cucsa.164270, Cucsa.162740,
Cucsa.304200, Cucsa.043430, Cucsa.363920, Cucsa.129610, Cucsa.179850, Cucsa.395350, Cucsa.254160, Cucsa.044080, Cucsa.124730, Cucsa.340070, Cucsa.112540, Cucsa.090760, Cucsa.054230, Cucsa.089630, Cucsa.158610, Cucsa.048790, Cucsa.078750, Cucsa.058510, Cucsa.275480, Cucsa.249930, Cucsa.237170, Cucsa.212940, Cucsa.264780, Cucsa.122030, Cucsa.122100,
Cucsa.044490, Cucsa.072610, Cucsa.177390, Cucsa.378730, Cucsa.232350, Cucsa.281150, Cucsa.050120, Cucsa.307410, Cucsa.266040, Cucsa.135800, Cucsa.364700, Cucsa.092760, Cucsa.032000, Cucsa.394710, Cucsa.286120, Cucsa.271320, Cucsa.124030, Cucsa.360170, Cucsa.115600, Cucsa.308060, Cucsa.349080, Cucsa.056000, Cucsa.191410, Cucsa.041980, Cucsa.146940,
Cucsa.218760, Cucsa.088240, Cucsa.285150, Cucsa.353260, Cucsa.117430.2, Cucsa.313200, Cucsa.159710, Cucsa.043780, Cucsa.113110, Cucsa.099380, Cucsa.175740, Cucsa.131990, Cucsa.321010, Cucsa.016580, Cucsa.238360, Cucsa.326040, Cucsa.378840, Cucsa.342750, Cucsa.286340, Cucsa.090880, Cucsa.319690, Cucsa.165020, Cucsa.104940, Cucsa.074740, Cucsa.148510,
Cucsa.284760, Cucsa.254760, Cucsa.320420, Cucsa.041850, Cucsa.127980, Cucsa.197630, Cucsa.095070, Cucsa.254190, Cucsa.394820, Cucsa.103140, Cucsa.065880, Cucsa.394070, Cucsa.045550, Cucsa.051050, Cucsa.116590, Cucsa.056070, Cucsa.086670, Cucsa.160490, Cucsa.051190, Cucsa.094860, Cucsa.365910, Cucsa.175690, Cucsa.365230, Cucsa.242730, Cucsa.360580,
Cucsa.012130, Cucsa.076370, Cucsa.123030, Cucsa.192350, Cucsa.234300, Cucsa.312950, Cucsa.219490, Cucsa.303150, Cucsa.244190, Cucsa.349280, Cucsa.197560, Cucsa.299680, Cucsa.119260, Cucsa.378900, Cucsa.095460, Cucsa.185120, Cucsa.332630, Cucsa.134710, Cucsa.154520, Cucsa.252450, Cucsa.027750, Cucsa.154530, Cucsa.157960, Cucsa.137330, Cucsa.350770,
Cucsa.232300, Cucsa.142100, Cucsa.037200, Cucsa.108300, Cucsa.098120, Cucsa.380620, Cucsa.096010, Cucsa.325990, Cucsa.202260, Cucsa.131910, Cucsa.004710, Cucsa.074610, Cucsa.176650, Cucsa.196900, Cucsa.048130, Cucsa.083200, Cucsa.098750, Cucsa.143360, Cucsa.386810, Cucsa.307770, Cucsa.256390, Cucsa.176820, Cucsa.254380, Cucsa.254100, Cucsa.088080,
Cucsa.220190, Cucsa.280770, Cucsa.362720, Cucsa.149580, Cucsa.172160, Cucsa.251040, Cucsa.126970, Cucsa.338020, Cucsa.113280, Cucsa.172880, Cucsa.398210, Cucsa.148030, Cucsa.105900, Cucsa.112020, Cucsa.236980, Cucsa.044900, Cucsa.091170, Cucsa.219880, Cucsa.116340, Cucsa.311840, Cucsa.118260, Cucsa.079410, Cucsa.151960, Cucsa.079160, Cucsa.379610,
Cucsa.197390, Cucsa.260130, Cucsa.083860, Cucsa.311200, Cucsa.219890, Cucsa.358950, Cucsa.122650, Cucsa.093860, Cucsa.138920, Cucsa.397240, Cucsa.124170, Cucsa.117410, Cucsa.312250, Cucsa.176050, Cucsa.110030, Cucsa.144310, Cucsa.160580, Cucsa.048920, Cucsa.101870, Cucsa.310670, Cucsa.140610, Cucsa.121170, Cucsa.050230, Cucsa.176140, Cucsa.299400,
Cucsa.096090, Cucsa.207240, Cucsa.212260, Cucsa.147810, Cucsa.331900, Cucsa.353730, Cucsa.124240, Cucsa.196840, Cucsa.183320, Cucsa.188400, Cucsa.244650, Cucsa.037120, Cucsa.058400, Cucsa.125300, Cucsa.052660, Cucsa.092180, Cucsa.140340, Cucsa.321840, Cucsa.176320, Cucsa.253170, Cucsa.106450, Cucsa.350870, Cucsa.239660, Cucsa.085870, Cucsa.311490,
Cucsa.062020, Cucsa.025290, Cucsa.062070, Cucsa.105970, Cucsa.112650, Cucsa.197470, Cucsa.283130, Cucsa.332470, Cucsa.351020, Cucsa.254080, Cucsa.147540, Cucsa.321220, Cucsa.038850, Cucsa.388760, Cucsa.240980, Cucsa.303940, Cucsa.174510, Cucsa.310260, Cucsa.322210, Cucsa.336880, Cucsa.097420, Cucsa.105370, Cucsa.115610, Cucsa.085800, Cucsa.146930,
Cucsa.012990, Cucsa.165160, Cucsa.102900, Cucsa.006170, Cucsa.249920, Cucsa.198930, Cucsa.350820, Cucsa.312430, Cucsa.104560, Cucsa.160990, Cucsa.283710, Cucsa.049880, Cucsa.349520, Cucsa.132390, Cucsa.123680, Cucsa.150070, Cucsa.095220, Cucsa.264770, Cucsa.117700, Cucsa.119210, Cucsa.334780, Cucsa.239870, Cucsa.322300, Cucsa.302750, Cucsa.228150,
Cucsa.360150, Cucsa.149820, Cucsa.353100, Cucsa.284990, Cucsa.158040, Cucsa.170050, Cucsa.249070, Cucsa.148040, Cucsa.386700, Cucsa.258120, Cucsa.230780, Cucsa.046140, Cucsa.360380, Cucsa.366860, Cucsa.136160, Cucsa.124830, Cucsa.098330, Cucsa.232670, Cucsa.358550, Cucsa.184740, Cucsa.283390, Cucsa.310430, Cucsa.175880, Cucsa.319870, Cucsa.054110,
Cucsa.118360, Cucsa.101690, Cucsa.298550, Cucsa.311000, Cucsa.304730, Cucsa.234070, Cucsa.303020, Cucsa.238470, Cucsa.109930, Cucsa.341490, Cucsa.092190, Cucsa.198470, Cucsa.175840, Cucsa.250510, Cucsa.132990, Cucsa.285020, Cucsa.394200, Cucsa.164800, Cucsa.001300, Cucsa.253790, Cucsa.359650, Cucsa.087720, Cucsa.065710, Cucsa.124150, Cucsa.035660,
Cucsa.152140, Cucsa.170070, Cucsa.057830, Cucsa.285580, Cucsa.066420, Cucsa.077910, Cucsa.140740, Cucsa.350880, Cucsa.308780, Cucsa.125490, Cucsa.191660, Cucsa.232220, Cucsa.048850, Cucsa.299600, Cucsa.258430, Cucsa.108550, Cucsa.363400, Cucsa.306740, Cucsa.185550, Cucsa.258630, Cucsa.172090, Cucsa.281910, Cucsa.106600, Cucsa.205600, Cucsa.104860,
Cucsa.283220, Cucsa.283660, Cucsa.349700, Cucsa.111110, Cucsa.325260, Cucsa.095680, Cucsa.185800, Cucsa.156890, Cucsa.037180, Cucsa.258900, Cucsa.281040, Cucsa.256270, Cucsa.319600, Cucsa.312760, Cucsa.178130, Cucsa.098810, Cucsa.249900, Cucsa.254960, Cucsa.312290, Cucsa.254570, Cucsa.258760, Cucsa.327830, Cucsa.044730, Cucsa.214060, Cucsa.101880,
Cucsa.362830, Cucsa.250600, Cucsa.156200, Cucsa.352790, Cucsa.362630, Cucsa.184270, Cucsa.103060, Cucsa.012980, Cucsa.128330, Cucsa.120270, Cucsa.162580, Cucsa.326230, Cucsa.141980, Cucsa.198100, Cucsa.348960, Cucsa.058610, Cucsa.394810, Cucsa.183440, Cucsa.094730, Cucsa.084900, Cucsa.069410, Cucsa.116850, Cucsa.077890, Cucsa.076160, Cucsa.349160,
Cucsa.198540, Cucsa.143490, Cucsa.286450, Cucsa.094970, Cucsa.161870, Cucsa.370530, Cucsa.225270, Cucsa.201090, Cucsa.311390, Cucsa.307500, Cucsa.205160, Cucsa.074600, Cucsa.305810, Cucsa.108810, Cucsa.219820, Cucsa.136180, Cucsa.386000, Cucsa.307370, Cucsa.337780, Cucsa.096390, Cucsa.254990, Cucsa.104990, Cucsa.383490, Cucsa.046460, Cucsa.029540,
Cucsa.364720, Cucsa.152900, Cucsa.205170, Cucsa.145100, Cucsa.054270, Cucsa.236090, Cucsa.272470, Cucsa.249290, Cucsa.139450, Cucsa.307530, Cucsa.045730, Cucsa.165600, Cucsa.303050, Cucsa.395890, Cucsa.253560, Cucsa.045040, Cucsa.074580, Cucsa.337900, Cucsa.084230, Cucsa.166750, Cucsa.146550, Cucsa.142200, Cucsa.012680, Cucsa.385270, Cucsa.185210,
Cucsa.235800, Cucsa.165210, Cucsa.136210, Cucsa.308590, Cucsa.031590, Cucsa.197930, Cucsa.352180, Cucsa.012950, Cucsa.122330, Cucsa.143260, Cucsa.241940, Cucsa.115630, Cucsa.375480, Cucsa.279710, Cucsa.283490, Cucsa.138830, Cucsa.076540, Cucsa.177320, Cucsa.252130, Cucsa.108740, Cucsa.397200, Cucsa.184860, Cucsa.179000, Cucsa.360130, Cucsa.048780,
Cucsa.264790, Cucsa.031680, Cucsa.125330, Cucsa.238460, Cucsa.328220, Cucsa.161330, Cucsa.383480, Cucsa.299620, Cucsa.123020, Cucsa.011800, Cucsa.379680, Cucsa.026610, Cucsa.163190, Cucsa.101990, Cucsa.272270, Cucsa.285750, Cucsa.378720, Cucsa.364490, Cucsa.045460, Cucsa.044870, Cucsa.218070, Cucsa.102830, Cucsa.165190, Cucsa.165100, Cucsa.172370,
Cucsa.116570, Cucsa.067250, Cucsa.339990, Cucsa.283010, Cucsa.338040, Cucsa.127850, Cucsa.109950, Cucsa.109240, Cucsa.198360, Cucsa.102820, Cucsa.378600, Cucsa.144130, Cucsa.112960, Cucsa.220010, Cucsa.162320, Cucsa.046760, Cucsa.272210, Cucsa.147640, Cucsa.363880, Cucsa.359110, Cucsa.325910, Cucsa.130090, Cucsa.153350, Cucsa.254230, Cucsa.219760,
Cucsa.100220, Cucsa.308440, Cucsa.055990, Cucsa.352690, Cucsa.096900, Cucsa.023710, Cucsa.178840, Cucsa.340230, Cucsa.103520, Cucsa.185030, Cucsa.355830, Cucsa.213140, Cucsa.193410, Cucsa.166370, Cucsa.090980, Cucsa.077040, Cucsa.106130, Cucsa.206900, Cucsa.397710, Cucsa.118490, Cucsa.202520, Cucsa.303680, Cucsa.065690, Cucsa.013670, Cucsa.258940,
Cucsa.118970, Cucsa.363380, Cucsa.097850, Cucsa.184670, Cucsa.322790, Cucsa.083840, Cucsa.016390, Cucsa.286150, Cucsa.058680, Cucsa.046330, Cucsa.126790, Cucsa.307260, Cucsa.127560, Cucsa.395040, Cucsa.166030, Cucsa.092210, Cucsa.031730, Cucsa.161520, Cucsa.383350, Cucsa.122110, Cucsa.139470, Cucsa.063640, Cucsa.148540, Cucsa.045170, Cucsa.391650,
Cucsa.132440, Cucsa.241180, Cucsa.150150, Cucsa.046520, Cucsa.299730, Cucsa.394980, Cucsa.161580, Cucsa.054070, Cucsa.357350, Cucsa.284480, Cucsa.339830, Cucsa.131900, Cucsa.284330, Cucsa.077620, Cucsa.196950, Cucsa.395950, Cucsa.250350, Cucsa.310590, Cucsa.366560, Cucsa.228140, Cucsa.280220, Cucsa.119500, Cucsa.282050, Cucsa.232630, Cucsa.370350,
Cucsa.313660, Cucsa.194320, Cucsa.271350, Cucsa.055920, Cucsa.249620, Cucsa.180110, Cucsa.095160, Cucsa.123460, Cucsa.258660, Cucsa.212410, Cucsa.285160, Cucsa.196970, Cucsa.142410, Cucsa.050060, Cucsa.340060, Cucsa.320940, Cucsa.116320, Cucsa.352200, Cucsa.135730, Cucsa.105230, Cucsa.066660, Cucsa.303730, Cucsa.104910, Cucsa.180530, Cucsa.108150,
Cucsa.362300, Cucsa.302710, Cucsa.196290, Cucsa.093780, Cucsa.285310, Cucsa.101670, Cucsa.117270, Cucsa.017750, Cucsa.280450, Cucsa.299710, Cucsa.126860, Cucsa.256120, Cucsa.111650, Cucsa.130460, Cucsa.124980, Cucsa.047150, Cucsa.312350, Cucsa.332410, Cucsa.175430, Cucsa.205120, Cucsa.142690, Cucsa.288830, Cucsa.106910, Cucsa.094110, Cucsa.166950,
Cucsa.281120, Cucsa.241900, Cucsa.299560, Cucsa.065780, Cucsa.058710, Cucsa.117390, Cucsa.075840, Cucsa.265640, Cucsa.187010
